A KEGG organism pathway
Organism: Oscillibacter hominis (Prokaryotes > Bacteria > Clostridia > Oscillibacter)
The steps and any description are KEGG's general ones. This genome's genes are matched to them by orthology.
Only part of this genome's gene assignments is listed here.

[Reactions]
  UDP-N-acetyl-3-(1-carboxyvinyl)-D-glucosamine => UDP-N-acetylmuramate. UDP-N-acetylmuramate + NAD+ <=> UDP-N-acetyl-3-(1-carboxyvinyl)-D-glucosamine + NADH + H+ (R03191, EC 1.3.1.98). Catalysed by UDP-N-acetylmuramate dehydrogenase: murB (H8790_05825).
  UDP-N-acetylmuramate => UDP-N-acetylmuramoyl-L-alanine. ATP + UDP-N-acetylmuramate + L-Alanine <=> ADP + Orthophosphate + UDP-N-acetylmuramoyl-L-alanine (R03193, EC 6.3.2.8). Catalysed by UDP-N-acetylmuramate--alanine ligase: murC (H8790_07515).
  UDP-N-acetylmuramoyl-L-alanyl-gamma-D-glutamyl-L-lysine + D-Alanyl-D-alanine => UDPMurNAc(oyl-L-Ala-D-gamma-Glu-L-Lys-D-Ala-D-Ala). ATP + UDP-N-acetylmuramoyl-L-alanyl-gamma-D-glutamyl-L-lysine + D-Alanyl-D-alanine <=> ADP + Orthophosphate + UDPMurNAc(oyl-L-Ala-D-gamma-Glu-L-Lys-D-Ala-D-Ala) (R04573, EC 6.3.2.10). Catalysed by UDP-N-acetylmuramoyl-tripeptide--D-alanyl-D-alanine ligase: H8790_04620.
  MurAc(oyl-L-Ala-D-gamma-Glu-L-Lys-D-Ala-D-Ala)-diphospho-undecaprenol => Undecaprenyl-diphospho-N-acetylmuramoyl-(N-acetylglucosamine)-L-alanyl-gamma-D-glutamyl-L-lysyl-D-alanyl-D-alanine. MurAc(oyl-L-Ala-D-gamma-Glu-L-Lys-D-Ala-D-Ala)-diphospho-undecaprenol + UDP-N-acetyl-alpha-D-glucosamine <=> Undecaprenyl-diphospho-N-acetylmuramoyl-(N-acetylglucosamine)-L-alanyl-gamma-D-glutamyl-L-lysyl-D-alanyl-D-alanine + UDP (R05662, EC 2.4.1.227). Catalysed by UDP-N-acetylglucosamine--N-acetylmuramyl-(pentapeptide) pyrophosphoryl-undecaprenol N-acetylglucosamine transferase: murG (H8790_09205).
  Undecaprenyl-diphospho-N-acetylmuramoyl-(N-acetylglucosamine)-L-alanyl-gamma-D-glutamyl-L-lysyl-D-alanyl-D-alanine => Undecaprenyl-diphospho-N-acetylmuramoyl-(N-acetylglucosamine)-L-alanyl-D-isoglutaminyl-L-lysyl-D-alanyl-D-alanine. ATP + Undecaprenyl-diphospho-N-acetylmuramoyl-(N-acetylglucosamine)-L-alanyl-gamma-D-glutamyl-L-lysyl-D-alanyl-D-alanine + Ammonia <=> ADP + Orthophosphate + Undecaprenyl-diphospho-N-acetylmuramoyl-(N-acetylglucosamine)-L-alanyl-D-isoglutaminyl-L-lysyl-D-alanyl-D-alanine (R05030, EC 6.3.5.13). Catalysed by lipid II isoglutaminyl synthase (glutamine-hydrolysing): H8790_12900.
  UDP-N-acetylmuramoyl-L-alanyl-gamma-D-glutamyl-meso-2,6-diaminopimelate + D-Alanyl-D-alanine => UDP-N-acetylmuramoyl-L-alanyl-D-glutamyl-6-carboxy-L-lysyl-D-alanyl-D-alanine. ATP + UDP-N-acetylmuramoyl-L-alanyl-gamma-D-glutamyl-meso-2,6-diaminopimelate + D-Alanyl-D-alanine <=> ADP + Orthophosphate + UDP-N-acetylmuramoyl-L-alanyl-D-glutamyl-6-carboxy-L-lysyl-D-alanyl-D-alanine (R04617, EC 6.3.2.10). Catalysed by UDP-N-acetylmuramoyl-tripeptide--D-alanyl-D-alanine ligase: H8790_04620.
  Undecaprenyl-diphospho-N-acetylmuramoyl-L-alanyl-D-glutamyl-meso-2,6-diaminopimeloyl-D-alanyl-D-alanine => Undecaprenyl-diphospho-N-acetylmuramoyl-(N-acetylglucosamine)-L-alanyl-D-glutamyl-meso-2,6-diaminopimeloyl-D-alanyl-D-alanine. Undecaprenyl-diphospho-N-acetylmuramoyl-L-alanyl-D-glutamyl-meso-2,6-diaminopimeloyl-D-alanyl-D-alanine + UDP-N-acetyl-alpha-D-glucosamine <=> Undecaprenyl-diphospho-N-acetylmuramoyl-(N-acetylglucosamine)-L-alanyl-D-glutamyl-meso-2,6-diaminopimeloyl-D-alanyl-D-alanine + UDP (R05032, EC 2.4.1.227). Catalysed by UDP-N-acetylglucosamine--N-acetylmuramyl-(pentapeptide) pyrophosphoryl-undecaprenol N-acetylglucosamine transferase: murG.
  UDP-N-acetyl-3-(1-carboxyvinyl)-D-glucosamine => UDP-N-acetylmuramate. UDP-N-acetylmuramate + NADP+ <=> UDP-N-acetyl-3-(1-carboxyvinyl)-D-glucosamine + NADPH + H+ (R03192, EC 1.3.1.98). Catalysed by UDP-N-acetylmuramate dehydrogenase: murB.

[Other genes on the map]
  H8790_06370: D-alanyl-D-alanine carboxypeptidase [K07258; EC 3.4.16.4]
  H8790_07285: M15 family metallopeptidase [K07260; EC 3.4.17.14]

This pathway is Peptidoglycan biosynthesis - Oscillibacter hominis.
KEGG pathway ohi00550
Class: Metabolism > Glycan biosynthesis and metabolism
